Organism: Oriolus oriolus. Proteins placed by automatic annotation (unreviewed entries).

Sub-pathway: serotonin from L-tryptophan
Step 1 of 2: tryptophan 5-monooxygenase (EC 1.14.16.4). Genes: Tph2 (ORIORI_R03487, A0A7L1P6K1), Tph1 (ORIORI_R00373, A0A7L1PVJ5)
  (6R)-L-erythro-5,6,7,8-tetrahydrobiopterin + L-tryptophan + O2 = 5-hydroxy-L-tryptophan + (4aS,6R)-4a-hydroxy-L-erythro-5,6,7,8-tetrahydrobiopterin [RHEA:16709]

Pathway: serotonin biosynthesis (aromatic compound metabolism) in Oriolus oriolus.
